D-alanine biosynthesis in Mobiluncus holmesii ATCC 35242

Class: Amino-acid biosynthesis. Proteins placed by automatic annotation (unreviewed entries).

Sub-pathway: D-alanine from L-alanine
Step 1 of 1: alanine racemase (EC 5.1.1.1). Genes: alr (HMPREF0576_0186, E6M1W1)
  L-alanine = D-alanine [RHEA:20249]
